Organism: Lutzomyia longipalpis. Proteins placed by automatic annotation (unreviewed entries).

Sub-pathway: pyruvate from L-alanine
Step 1 of 1: alanine transaminase (EC 2.6.1.2). Genes: LLOJ002938 (A0A1B0CF18)
  L-alanine + 2-oxoglutarate = pyruvate + L-glutamate [RHEA:19453]

Pathway: L-alanine degradation via transaminase pathway (amino-acid degradation) in Lutzomyia longipalpis.
